Tetrahydrofolate biosynthesis in Stagnimonas aquatica

Class: Cofactor biosynthesis. Proteins placed by automatic annotation (unreviewed entries).

Sub-pathway: 2-amino-4-hydroxy-6-hydroxymethyl-7,8-dihydropteridine diphosphate from 7,8-dihydroneopterin triphosphate
Step 3 of 4: dihydroneopterin aldolase (EC 4.1.2.25); 7,8-dihydroneopterin epimerase (EC 5.1.99.8). Genes: folB (ED208_01140, A0A3N0VK79)
  7,8-dihydroneopterin = 6-hydroxymethyl-7,8-dihydropterin + glycolaldehyde [RHEA:10540]
  7,8-dihydroneopterin = 7,8-dihydromonapterin [RHEA:45328]

Sub-pathway: 7,8-dihydrofolate from 2-amino-4-hydroxy-6-hydroxymethyl-7,8-dihydropteridine diphosphate and 4-aminobenzoate
Step 2 of 2: tetrahydrofolate synthase (EC 6.3.2.17); dihydrofolate synthase (EC 6.3.2.12). Genes: ED208_16660 (A0A3N0UYP6)
  (6S)-5,6,7,8-tetrahydrofolyl-(gamma-L-Glu)(n) + L-glutamate + ATP = (6S)-5,6,7,8-tetrahydrofolyl-(gamma-L-Glu)(n+1) + ADP + phosphate + H(+) [RHEA:10580]
  7,8-dihydropteroate + L-glutamate + ATP = 7,8-dihydrofolate + ADP + phosphate + H(+) [RHEA:23584]
  10-formyltetrahydrofolyl-(gamma-L-Glu)(n) + L-glutamate + ATP = 10-formyltetrahydrofolyl-(gamma-L-Glu)(n+1) + ADP + phosphate + H(+) [RHEA:51904]
  (6R)-5,10-methylenetetrahydrofolyl-(gamma-L-Glu)(n) + L-glutamate + ATP = (6R)-5,10-methylenetetrahydrofolyl-(gamma-L-Glu)(n+1) + ADP + phosphate + H(+) [RHEA:51912]

Sub-pathway: 5,6,7,8-tetrahydrofolate from 7,8-dihydrofolate
Step 1 of 1: dihydrofolate reductase (EC 1.5.1.3). Genes: ED208_11750 (A0A3N0V8F7)
  (6S)-5,6,7,8-tetrahydrofolate + NADP(+) = 7,8-dihydrofolate + NADPH + H(+) [RHEA:15009]

Not placed at a step:
Other members. Genes: folK (ED208_14335, A0A3N0V592)
